cadmium transport I

Organism: Zea mays CML52
Source: MaizeGDB_E2P2_CML52 E2P2 pathway table (computationally predicted pathway/genome database)

Identifier: PWY-6213
Pathway class: Transport
Evidence in the reference record: experimental
References: PMID 15013746

Summary (from the reference record of this pathway):
Note: The existence of this pathway has been computationally predicted in more than one plant species. The set of predicted target species can be identified by clicking on the computer icon in the upper right corner of the pathway page and reading the CURATOR11 references. Preliminary reviews by PMN curators, based on various criteria, indicate that the pathway might be relevant in the predicted target species. Nevertheless, experimental evidence to support the existence of this pathway in these species was not found through a literature scan. Summary from MetaCyc: Heavy metal transporters are involved acquisition and compartmentation, metal absorption and detoxication. In food crops and economically important plants the excess accumulation of heavy metals is a severe problem and affects yields. On the other hand plants are used to remove excess metal contamination from soils in a process called bioremediation [PMID 15013746]. This pathway describes the transporter involved in the transport of Cd2+.

Reaction steps:
1. Cd2+ [in] + ATP [in] + H2O [in] => Cd2+ [out] + ADP [in] + phosphate [in] + H+ [in] (EC 7.2.2.21; 3.6.3.3-RXN)
   enzyme: Cd(2+)-exporting ATPase, encoded by Zm00019ab092130, Zm00019ab092150, Zm00019ab216520, Zm00019ab291370, Zm00019ab291430

Genes (5): Zm00019ab092130, Zm00019ab092150, Zm00019ab216520, Zm00019ab291370, Zm00019ab291430
